Organism: Sphingomonas jinjuensis. Proteins placed by automatic annotation (unreviewed entries).

Sub-pathway: malonyl-CoA from acetyl-CoA
Step 1 of 1: biotin carboxylase (EC 6.3.4.14). Genes: GGQ80_001201 (A0A840F6B3)
  N(6)-biotinyl-L-lysyl-[protein] + hydrogencarbonate + ATP = N(6)-carboxybiotinyl-L-lysyl-[protein] + ADP + phosphate + H(+) [RHEA:13501]
Step 1 of 1: acetyl-CoA carboxytransferase (EC 2.1.3.15). Genes: accA (GGQ80_000987, A0A840F5P0), accD (GGQ80_001020, A0A840F940)
  N(6)-carboxybiotinyl-L-lysyl-[protein] + acetyl-CoA = N(6)-biotinyl-L-lysyl-[protein] + malonyl-CoA [RHEA:54728]

Pathway: malonyl-CoA biosynthesis (lipid metabolism) in Sphingomonas jinjuensis.
